Organism: Sinomicrobium kalidii HD2P242, genome GCF_021183825.1 (Bacteroidota); 33 of 33 orthologous groups of one pathway present.

- RplA, Ribosomal protein L1 (COG0081): LS482_RS04145 (WP_233030492.1, 229 aa)
- RplB, Ribosomal protein L2 (COG0090): LS482_RS12705 (WP_233027895.1, 274 aa)
- RplC, Ribosomal protein L3 (COG0087): LS482_RS12690 (WP_233027892.1, 205 aa)
- RplD, Ribosomal protein L4 (COG0088): LS482_RS12695 (WP_233027893.1, 209 aa)
- RplE, Ribosomal protein L5 (COG0094): LS482_RS12750 (WP_233027903.1, 183 aa)
- RplF, Ribosomal protein L6P/L9E (COG0097): LS482_RS12765 (WP_233027906.1, 180 aa)
- RplI, Ribosomal protein L9 (COG0359): LS482_RS00310 (WP_233029743.1, 150 aa)
- RplJ, Ribosomal protein L10 (COG0244): LS482_RS04140 (WP_233030491.1, 172 aa)
- RplK, Ribosomal protein L11 (COG0080): LS482_RS04150 (WP_233030493.1, 147 aa)
- RplL, Ribosomal protein L7/L12 (COG0222): LS482_RS04135 (WP_233030490.1, 126 aa)
- RplM, Ribosomal protein L13 (COG0102): LS482_RS06680 (WP_233030974.1, 151 aa)
- RplN, Ribosomal protein L14 (COG0093): LS482_RS12740 (WP_233027901.1, 122 aa)
- RplO, Ribosomal protein L15 (COG0200): LS482_RS12785 (WP_233027910.1, 150 aa)
- RplP, Ribosomal protein L16/L10AE (COG0197): LS482_RS12725 (WP_233027898.1, 139 aa)
- RplQ, Ribosomal protein L17 (COG0203): LS482_RS12825 (WP_233027916.1, 200 aa)
- RplR, Ribosomal protein L18 (COG0256): LS482_RS12770 (WP_233027907.1, 118 aa)
- RplS, Ribosomal protein L19 (COG0335): LS482_RS00460 (WP_233029771.1, 116 aa)
- RplT, Ribosomal protein L20 (COG0292): LS482_RS15410 (WP_233028403.1, 114 aa)
- RplU, Ribosomal protein L21 (COG0261): LS482_RS10085 (WP_233031658.1, 225 aa)
- RplV, Ribosomal protein L22 (COG0091): LS482_RS12715 (WP_233027896.1, 135 aa)
- RplW, Ribosomal protein L23 (COG0089): LS482_RS12700 (WP_233027894.1, 96 aa)
- RplX, Ribosomal protein L24 (COG0198): LS482_RS12745 (WP_233027902.1, 104 aa)
- RplY, Ribosomal protein L25 (general stress protein Ctc) (COG1825): LS482_RS10620 (WP_233031768.1, 203 aa)
- RpmA, Ribosomal protein L27 (COG0211): LS482_RS10080 (WP_233031657.1, 86 aa)
- RpmB, Ribosomal protein L28 (COG0227): LS482_RS15480 (WP_233028416.1, 78 aa)
- RpmC, Ribosomal protein L29 (COG0255): LS482_RS12730 (WP_233027899.1, 63 aa)
- RpmD, Ribosomal protein L30/L7E (COG1841): LS482_RS12780 (WP_233027909.1, 59 aa)
- RpmE, Ribosomal protein L31 (COG0254): LS482_RS18015 (WP_233028903.1, 83 aa)
- RpmF, Ribosomal protein L32 (COG0333): LS482_RS10360 (WP_233031717.1, 65 aa)
- RpmG, Ribosomal protein L33 (COG0267): LS482_RS15485 (WP_233028417.1, 60 aa)
- RpmH, Ribosomal protein L34 (COG0230): LS482_RS18060 (WP_233028912.1, 52 aa)
- RpmI, Ribosomal protein L35 (COG0291): LS482_RS15415 (WP_233028404.1, 65 aa)
- RpmJ, Ribosomal protein L36 (COG0257): LS482_RS12800 (WP_112369842.1, 38 aa)

Pathway or system: Ribosome 50S subunit.
